One subsystem of AGORA2 Dialister pneumosintes F0677, a genome-scale metabolic model of Dialister pneumosintes F0677, version 2.01: 103 reactions and 4 genes.

- 10-methyl-undecanoyl-ACP + H+ + Malonyl-[acyl-carrier protein] → 12-methyl-3-oxo-tridecanoyl-ACP + acyl carrier protein + CO2 in the cytosol. 10-methyl-undecanoyl-ACPmalonyl-[acyl-carrier-protein] C-acyltransferase (decarboxylating) (EC 2.3.1.41), encoded by unknown gene and BCB69_RS02115.
- 12-methyl-3-oxo-tridecanoyl-ACP + H+ + NADPH ⇌ 12-methyl-3-hydroxy-tridecanoyl-ACP + NADP+ in the cytosol. 12-methyl-3-oxo-tridecanoyl-ACPNADP+ oxidoreductase (EC 1.1.1.100), encoded by BCB69_RS04455 or BCB69_RS02105.
- 12-methyl-tridecanoyl-ACP + H+ + Malonyl-[acyl-carrier protein] → 14-methyl-3-oxo-pentadecanoyl-ACP + acyl carrier protein + CO2 in the cytosol. 12-methyl-tridecanoyl-ACPmalonyl-[acyl-carrier-protein] C-acyltransferase (decarboxylating) (EC 2.3.1.41), encoded by BCB69_RS02115 and unknown gene.
- 14-methyl-3-oxo-pentadecanoyl-ACP + H+ + NADPH ⇌ 14-methyl-3-hydroxy-pentadecanoyl-ACP + NADP+ in the cytosol. 14-methyl-3-oxo-pentadecanoyl-ACPNADP+ oxidoreductase (EC 1.1.1.100), encoded by BCB69_RS04455 or BCB69_RS02105.
- 2-methylpropionyl-ACP,isobutyryl-ACP + H+ + Malonyl-[acyl-carrier protein] → 4-methyl-3-oxo-pentanoyl-ACP + acyl carrier protein + CO2 in the cytosol. 2-methylpropionyl-ACPmalonyl-[acyl-carrier-protein] C-acyltransferase (decarboxylating) (EC 2.3.1.41), encoded by unknown gene and BCB69_RS02115.
- 4-methyl-3-oxo-pentanoyl-ACP + H+ + NADPH ⇌ 4-methyl-3-hydroxy-pentanoyl-ACP + NADP+ in the cytosol. 4-methyl-3-oxo-pentanoyl-ACPNADP+ oxidoreductase (EC 1.1.1.100), encoded by BCB69_RS04455 or BCB69_RS02105.
- 3-methylbutanoyl-ACP,isovaleryl-ACP + H+ + Malonyl-[acyl-carrier protein] → 5-methyl-3-oxo-hexanoyl-ACP + acyl carrier protein + CO2 in the cytosol. 3-methylbutanoyl-ACPmalonyl-[acyl-carrier-protein] C-acyltransferase (decarboxylating) (EC 2.3.1.41), encoded by BCB69_RS02115 and unknown gene.
- 5-methyl-3-oxo-hexanoyl-ACP + H+ + NADPH ⇌ 5-methyl-3-hydroxy-hexanoyl-ACP + NADP+ in the cytosol. 5-methyl-3-oxo-hexanoyl-ACPNADP+ oxidoreductase (EC 1.1.1.100), encoded by BCB69_RS04455 or BCB69_RS02105.
- 5-methyl-3-hydroxy-hexanoyl-ACP → 5-methyl-trans-hex-2-enoyl-ACP + H2O in the cytosol. 5-methyl-3-hydroxy-hexanoyl-ACP hydro-lyase (EC 4.2.1.59), no gene assigned.
- 5-methyl-trans-hex-2-enoyl-ACP + H+ + NADH → 5-methyl-hexanoyl-ACP + NAD+ in the cytosol. 5-methyl-trans-hex-2-enoyl-ACPNAD+ oxidoreductase (A-specific) (EC 1.3.1.9), no gene assigned.
- 5-methyl-hexanoyl-ACP + H+ + Malonyl-[acyl-carrier protein] → 7-methyl-3-oxo-octanoyl-ACP + acyl carrier protein + CO2 in the cytosol. 5-methyl-hexanoyl-ACPmalonyl-[acyl-carrier-protein] C-acyltransferase (decarboxylating) (EC 2.3.1.41), encoded by unknown gene and BCB69_RS02115.
- 7-methyl-3-oxo-octanoyl-ACP + H+ + NADPH ⇌ 7-methyl-3-hydroxy-octanoyl-ACP + NADP+ in the cytosol. 7-methyl-3-oxo-octanoyl-ACPNADP+ oxidoreductase (EC 1.1.1.100), encoded by BCB69_RS04455 or BCB69_RS02105.
- 7-methyl-3-hydroxy-octanoyl-ACP → 7-methyl-trans-oct-2-enoyl-ACP + H2O in the cytosol. 7-methyl-3-hydroxy-octanoyl-ACP hydro-lyase (EC 4.2.1.59), no gene assigned.
- 7-methyl-trans-oct-2-enoyl-ACP + H+ + NADPH → 7-methyl-octanoyl-ACP + NADP+ in the cytosol. 7mtoct2eACP[c][e]:nad[c]P+ oxidoreductase (A-specific) (EC 1.3.1.10), no gene assigned.
- 7-methyl-octanoyl-ACP + H+ + Malonyl-[acyl-carrier protein] → 9-methyl-3-oxo-decanoyl-ACP + acyl carrier protein + CO2 in the cytosol. 7-methyl-octanoyl-ACPmalonyl-[acyl-carrier-protein] C-acyltransferase (decarboxylating) (EC 2.3.1.41), encoded by unknown gene and BCB69_RS02115.
- 9-methyl-3-oxo-decanoyl-ACP + H+ + NADPH ⇌ 9-methyl-3-hydroxy-decanoyl-ACP + NADP+ in the cytosol. 9-methyl-3-oxo-decanoyl-ACPNADP+ oxidoreductase (EC 1.1.1.100), encoded by BCB69_RS02105 or BCB69_RS04455.
- 9-methyl-3-hydroxy-decanoyl-ACP → 9-methyl-trans-dec-2-enoyl-ACP + H2O in the cytosol. 9-methyl-3-hydroxy-decanoyl-ACP hydro-lyase (EC 4.2.1.59), no gene assigned.
- 9-methyl-trans-dec-2-enoyl-ACP + H+ + NADH → 9-methyl-decanoyl-ACP + NAD+ in the cytosol. 9-methyl-trans-dec-2-enoyl-ACPNAD+ oxidoreductase (A-specific) (EC 1.3.1.9), no gene assigned.
- 9-methyl-decanoyl-ACP + H+ + Malonyl-[acyl-carrier protein] → 11-methyl-3-oxo-dodecanoyl-ACP + acyl carrier protein + CO2 in the cytosol. 9-methyl-decanoyl-ACPmalonyl-[acyl-carrier-protein] C-acyltransferase (decarboxylating) (EC 2.3.1.41), encoded by unknown gene and BCB69_RS02115.
- 11-methyl-3-oxo-dodecanoyl-ACP + H+ + NADPH ⇌ 11-methyl-3-hydroxy-dodecanoyl-ACP + NADP+ in the cytosol. 11-methyl-3-oxo-dodecanoyl-ACPNADP+ oxidoreductase (EC 1.1.1.100), encoded by BCB69_RS04455 or BCB69_RS02105.
- 11-methyl-3-hydroxy-dodecanoyl-ACP → 11-methyl-trans-dodec-2-enoyl-ACP + H2O in the cytosol. 11-methyl-3-hydroxy-dodecanoyl-ACP hydro-lyase (EC 4.2.1.59), no gene assigned.
- 11-methyl-trans-dodec-2-enoyl-ACP + H+ + NADH → 11-methyl-dodecanoyl-ACP + NAD+ in the cytosol. 11-methyl-trans-dodec-2-enoyl-ACPNAD+ oxidoreductase (A-specific) (EC 1.3.1.9), no gene assigned.
- 11-methyl-dodecanoyl-ACP + H+ + Malonyl-[acyl-carrier protein] → 13-methyl-3-oxo-tetra-decanoyl-ACP + acyl carrier protein + CO2 in the cytosol. 11-methyl-dodecanoyl-ACPmalonyl-[acyl-carrier-protein] C-acyltransferase (decarboxylating) (EC 2.3.1.41), encoded by BCB69_RS02115 and unknown gene.
- 13-methyl-3-oxo-tetra-decanoyl-ACP + H+ + NADPH ⇌ 13-methyl-3-hydroxy-tetra-decanoyl-ACP + NADP+ in the cytosol. 13-methyl-3-oxo-tetra-decanoyl-ACPNADP+ oxidoreductase (EC 1.1.1.100), encoded by BCB69_RS04455 or BCB69_RS02105.
- 13-methyl-3-hydroxy-tetra-decanoyl-ACP → 13-methyl-trans-tetra-dec-2-enoyl-ACP + H2O in the cytosol. 13-methyl-3-hydroxy-tetra-decanoyl-ACP hydro-lyase (EC 4.2.1.59), no gene assigned.
- 13-methyl-trans-tetra-dec-2-enoyl-ACP + H+ + NADH → 13-methyl-tetra-decanoyl-ACP + NAD+ in the cytosol. 13-methyl-trans-tetra-dec-2-enoyl-ACPNAD+ oxidoreductase (A-specific) (EC 1.3.1.9), no gene assigned.
- 13-methyl-tetra-decanoyl-ACP + H+ + Malonyl-[acyl-carrier protein] → 15-methyl-3-oxo-hexa-decanoyl-ACP + acyl carrier protein + CO2 in the cytosol. 13-methyl-tetra-decanoyl-ACPmalonyl-[acyl-carrier-protein] C-acyltransferase (decarboxylating) (EC 2.3.1.41), encoded by unknown gene and BCB69_RS02115.
- 15-methyl-3-oxo-hexa-decanoyl-ACP + H+ + NADPH ⇌ 15-methyl-3-hydroxy-hexa-decanoyl-ACP + NADP+ in the cytosol. 15-methyl-3-oxo-hexa-decanoyl-ACPNADP+ oxidoreductase (EC 1.1.1.100), encoded by BCB69_RS02105 or BCB69_RS04455.
- 15-methyl-3-hydroxy-hexa-decanoyl-ACP → 15-methyl-trans-hexa-dec-2-enoyl-ACP + H2O in the cytosol. 15-methyl-3-hydroxy-hexa-decanoyl-ACP hydro-lyase (EC 4.2.1.59), no gene assigned.
- 15-methyl-trans-hexa-dec-2-enoyl-ACP + H+ + NADPH → 15-methyl-hexa-decanoyl-ACP + NADP+ in the cytosol. 15mtpalm2eACP[c][e]:nad[c]P+ oxidoreductase (A-specific) (EC 1.3.1.10), no gene assigned.
- 2-methylbutanoyl-ACP,2-methylbutyryl-ACP + H+ + Malonyl-[acyl-carrier protein] → 4-methyl-3-oxo-hexanoyl-ACP + acyl carrier protein + CO2 in the cytosol. 4-methyl-3-oxo-hexanoyl-ACPmalonyl-[acyl-carrier-protein] C-acyltransferase (decarboxylating) (EC 2.3.1.41), encoded by unknown gene and BCB69_RS02115.
- 4-methyl-3-oxo-hexanoyl-ACP + H+ + NADPH ⇌ 4-methyl-3-hydroxy-hexanoyl-ACP + NADP+ in the cytosol. 4-methyl-3-oxo-hexanoyl-ACPNADP+ oxidoreductase (EC 1.1.1.100), encoded by BCB69_RS02105 or BCB69_RS04455.
- 4-methyl-3-hydroxy-hexanoyl-ACP → 4-methyl-trans-hex-2-enoyl-ACP + H2O in the cytosol. 4-methyl-3-hydroxy-hexanoyl-ACP hydro-lyase (EC 4.2.1.59), no gene assigned.
- 4-methyl-trans-hex-2-enoyl-ACP + H+ + NADPH → 4-methyl-hexanoyl-ACP + NADP+ in the cytosol. 4mthex2eACP[c][e]:nad[c]P+ oxidoreductase (A-specific) (EC 1.3.1.10), no gene assigned.
- 4-methyl-hexanoyl-ACP + H+ + Malonyl-[acyl-carrier protein] → 6-methyl-3-oxo-octanoyl-ACP + acyl carrier protein + CO2 in the cytosol. 4-methyl-hexanoyl-ACPmalonyl-[acyl-carrier-protein] C-acyltransferase (decarboxylating) (EC 2.3.1.41), encoded by unknown gene and BCB69_RS02115.
- 6-methyl-3-oxo-octanoyl-ACP + H+ + NADPH ⇌ 6-methyl-3-hydroxy-octanoyl-ACP + NADP+ in the cytosol. 6-methyl-3-oxo-octanoyl-ACPNADP+ oxidoreductase (EC 1.1.1.100), encoded by BCB69_RS02105 or BCB69_RS04455.
- 6-methyl-3-hydroxy-octanoyl-ACP → 6-methyl-trans-oct-2-enoyl-ACP + H2O in the cytosol. 6-methyl-3-hydroxy-octanoyl-ACP hydro-lyase (EC 4.2.1.59), no gene assigned.
- 6-methyl-trans-oct-2-enoyl-ACP + H+ + NADH → 6-methyl-octanoyl-ACP + NAD+ in the cytosol. 6-methyl-trans-oct-2-enoyl-ACPNAD+ oxidoreductase (A-specific) (EC 1.3.1.9), no gene assigned.
- 6-methyl-octanoyl-ACP + H+ + Malonyl-[acyl-carrier protein] → 8-methyl-3-oxo-decanoyl-ACP + acyl carrier protein + CO2 in the cytosol. 6-methyl-octanoyl-ACPmalonyl-[acyl-carrier-protein] C-acyltransferase (decarboxylating) (EC 2.3.1.41), encoded by BCB69_RS02115 and unknown gene.
- 8-methyl-3-oxo-decanoyl-ACP + H+ + NADPH ⇌ 8-methyl-3-hydroxy-decanoyl-ACP + NADP+ in the cytosol. 8-methyl-3-oxo-decanoyl-ACPNADP+ oxidoreductase (EC 1.1.1.100), encoded by BCB69_RS02105 or BCB69_RS04455.
- 8-methyl-3-hydroxy-decanoyl-ACP → 8-methyl-trans-dec-2-enoyl-ACP + H2O in the cytosol. 8-methyl-3-hydroxy-decanoyl-ACP hydro-lyase (EC 4.2.1.59), no gene assigned.
- 8-methyl-trans-dec-2-enoyl-ACP + H+ + NADH → 8-methyl-decanoyl-ACP + NAD+ in the cytosol. 8-methyl-trans-dec-2-enoyl-ACPNAD+ oxidoreductase (A-specific) (EC 1.3.1.9), no gene assigned.
- 8-methyl-decanoyl-ACP + H+ + Malonyl-[acyl-carrier protein] → 10-methyl-3-oxo-dodecanoyl-ACP + acyl carrier protein + CO2 in the cytosol. 8-methyl-decanoyl-ACPmalonyl-[acyl-carrier-protein] C-acyltransferase (decarboxylating) (EC 2.3.1.41), encoded by BCB69_RS02115 and unknown gene.
- 10-methyl-3-oxo-dodecanoyl-ACP + H+ + NADPH ⇌ 10-methyl-3-hydroxy-dodecanoyl-ACP + NADP+ in the cytosol. 10-methyl-3-oxo-dodecanoyl-ACPNADP+ oxidoreductase (EC 1.1.1.100), encoded by BCB69_RS04455 or BCB69_RS02105.
- 10-methyl-3-hydroxy-dodecanoyl-ACP → 10-methyl-trans-dodec-2-enoyl-ACP + H2O in the cytosol. 10-methyl-3-hydroxy-dodecanoyl-ACP hydro-lyase (EC 4.2.1.59), no gene assigned.
- 10-methyl-trans-dodec-2-enoyl-ACP + H+ + NADPH → 10-methyl-dodecanoyl-ACP + NADP+ in the cytosol. 10mtddec2eACP[c][e]:nad[c]P+ oxidoreductase (A-specific) (EC 1.3.1.10), no gene assigned.
- 10-methyl-dodecanoyl-ACP + H+ + Malonyl-[acyl-carrier protein] → 12-methyl-3-oxo-tetra-decanoyl-ACP + acyl carrier protein + CO2 in the cytosol. 10-methyl-dodecanoyl-ACPmalonyl-[acyl-carrier-protein] C-acyltransferase (decarboxylating) (EC 2.3.1.41), encoded by BCB69_RS02115 and unknown gene.
- 12-methyl-3-oxo-tetra-decanoyl-ACP + H+ + NADPH ⇌ 12-methyl-3-hydroxy-tetra-decanoyl-ACP + NADP+ in the cytosol. 12-methyl-3-oxo-tetra-decanoyl-ACPNADP+ oxidoreductase (EC 1.1.1.100), encoded by BCB69_RS04455 or BCB69_RS02105.
- 12-methyl-3-hydroxy-tetra-decanoyl-ACP → 12-methyl-trans-tetra-dec-2-enoyl-ACP + H2O in the cytosol. 12-methyl-3-hydroxy-tetra-decanoyl-ACP hydro-lyase (EC 4.2.1.59), no gene assigned.
- 12-methyl-trans-tetra-dec-2-enoyl-ACP + H+ + NADH → 12-methyl-tetra-decanoyl-ACP + NAD+ in the cytosol. 12-methyl-trans-tetra-dec-2-enoyl-ACPNAD+ oxidoreductase (A-specific) (EC 1.3.1.9), no gene assigned.
- 12-methyl-tetra-decanoyl-ACP + H+ + Malonyl-[acyl-carrier protein] → 14-methyl-3-oxo-hexa-decanoyl-ACP + acyl carrier protein + CO2 in the cytosol. 12-methyl-tetra-decanoyl-ACPmalonyl-[acyl-carrier-protein] C-acyltransferase (decarboxylating) (EC 2.3.1.41), encoded by unknown gene and BCB69_RS02115.
- 14-methyl-3-oxo-hexa-decanoyl-ACP + H+ + NADPH ⇌ 14-methyl-3-hydroxy-hexa-decanoyl-ACP + NADP+ in the cytosol. 14-methyl-3-oxo-hexa-decanoyl-ACPNADP+ oxidoreductase (EC 1.1.1.100), encoded by BCB69_RS02105 or BCB69_RS04455.
- 14-methyl-3-hydroxy-hexa-decanoyl-ACP → 14-methyl-trans-hexa-dec-2-enoyl-ACP + H2O in the cytosol. 14-methyl-3-hydroxy-hexa-decanoyl-ACP hydro-lyase (EC 4.2.1.59), no gene assigned.
- 14-methyl-trans-hexa-dec-2-enoyl-ACP + H+ + NADPH → 14-methyl-hexa-decanoyl-ACP + NADP+ in the cytosol. 14mtpalm2eACP[c][e]:nad[c]P+ oxidoreductase (A-specific) (EC 1.3.1.10), no gene assigned.
- 4-methyl-pentanoyl-ACP + H+ + Malonyl-[acyl-carrier protein] → 6-methyl-3-oxo-heptanoyl-ACP + acyl carrier protein + CO2 in the cytosol. 4-methyl-pentanoyl-ACPmalonyl-[acyl-carrier-protein] C-acyltransferase (decarboxylating) (EC 2.3.1.41), encoded by unknown gene and BCB69_RS02115.
- 6-methyl-3-oxo-heptanoyl-ACP + H+ + NADPH ⇌ 6-methyl-3-hydroxy-heptanoyl-ACP + NADP+ in the cytosol. 6-methyl-3-oxo-heptanoyl-ACPNADP+ oxidoreductase (EC 1.1.1.100), encoded by BCB69_RS04455 or BCB69_RS02105.
- 6-methyl-heptanoyl-ACP + H+ + Malonyl-[acyl-carrier protein] → 8-methyl-3-oxo-nonanoyl-ACP + acyl carrier protein + CO2 in the cytosol. 6-methyl-heptanoyl-ACPmalonyl-[acyl-carrier-protein] C-acyltransferase (decarboxylating) (EC 2.3.1.41), encoded by BCB69_RS02115 and unknown gene.
- 8-methyl-3-oxo-nonanoyl-ACP + H+ + NADPH ⇌ 8-methyl-3-hydroxy-nonanoyl-ACP + NADP+ in the cytosol. 8-methyl-3-oxo-nonanoyl-ACPNADP+ oxidoreductase (EC 1.1.1.100), encoded by BCB69_RS02105 or BCB69_RS04455.
- 8-methyl-nonanoyl-ACP + H+ + Malonyl-[acyl-carrier protein] → 10-methyl-3-oxo-undecanoyl-ACP + acyl carrier protein + CO2 in the cytosol. 8-methyl-nonanoyl-ACPmalonyl-[acyl-carrier-protein] C-acyltransferase (decarboxylating) (EC 2.3.1.41), encoded by unknown gene and BCB69_RS02115.
- 10-methyl-3-oxo-undecanoyl-ACP + H+ + NADPH ⇌ 10-methyl-3-hydroxy-undecanoyl-ACP + NADP+ in the cytosol. 10-methyl-3-oxo-undecanoyl-ACPNADP+ oxidoreductase (EC 1.1.1.100), encoded by BCB69_RS04455 or BCB69_RS02105.
- ATP + CoA + tetradecanoate (n-C14:0) → AMP + Diphosphate + Tetradecanoyl-CoA (n-C14:0CoA) in the cytosol. Fatty-Acid- Coenzyme A Ligase (Tetradecanoate) (EC 6.2.1.3), encoded by BCB69_RS06000.
- ATP + CoA + Hexadecanoate (n-C16:0) → AMP + Palmitoyl-CoA (n-C16:0CoA) + Diphosphate in the cytosol. C160 Fatty Acid Activation (EC 6.2.1.3), encoded by BCB69_RS06000.
- ATP + CoA + Hexadecenoate (n-C16:1) ⇌ AMP + Hexadecenoyl-CoA (n-C16:1CoA) + Diphosphate in the cytosol. Fatty-Acid- Coenzyme A Ligase (Hexadecenoate), encoded by BCB69_RS06000.
- ATP + CoA + octadecanoate (n-C18:0) → AMP + Diphosphate + Stearoyl-CoA (n-C18:0CoA) in the cytosol. C180 Fatty Acid Activation (EC 6.2.1.3), encoded by BCB69_RS06000.
- ATP + CoA + octadecenoate (n-C18:1) → AMP + Octadecenoyl-CoA (n-C18:1CoA) + Diphosphate in the cytosol. C181 Fatty Acid Activation (EC 6.2.1.3), encoded by BCB69_RS06000.
- ATP + CoA + Fatty acid (Anteiso-C15:0) ⇌ fa4coa,Anteiso-C15:0 CoA Anteisopentadecanoyl-CoA + AMP + Diphosphate in the cytosol. fatty-acid--CoA ligase (ANTEISO15) (EC 6.2.1.3), encoded by BCB69_RS06000.
- ATP + CoA + Fatty acid (Anteiso-C17:0) ⇌ fa12coa,Anteiso-C17:0 CoA Anteisoheptadecanoyl-CoA + AMP + Diphosphate in the cytosol. fatty-acid--CoA ligase (ANTEISO17) (EC 6.2.1.3), encoded by BCB69_RS06000.
- ATP + CoA + Fatty acid (Iso-C14:0) ⇌ AMP + fa1coa,Iso-C14:0 CoA Isotetradecanoyl-CoA + Diphosphate in the cytosol. fatty-acid--CoA ligase (ISO14) (EC 6.2.1.3), encoded by BCB69_RS06000.
- ATP + CoA + Fatty acid (Iso-C15:0) ⇌ AMP + fa3coa,Iso-C15:0 CoA Isopentadecanoyl-CoA + Diphosphate in the cytosol. fatty-acid--CoA ligase (ISO15) (EC 6.2.1.3), encoded by BCB69_RS06000.
- ATP + CoA + Fatty acid (iso-C16:0) ⇌ AMP + fa6coa,Iso-C16:0 CoA Isohexadecanoyl-CoA + Diphosphate in the cytosol. fatty-acid--CoA ligase (ISO16) (EC 6.2.1.3), encoded by BCB69_RS06000.
- ATP + CoA + Fatty acid (Iso-C17:0) ⇌ AMP + fa11coa, Iso-C17:0 CoA Isoheptadecanoyl-CoA + Diphosphate in the cytosol. fatty-acid--CoA ligase (ISO17) (EC 6.2.1.3), encoded by BCB69_RS06000.
- Acetyl-ACP + H+ + Malonyl-[acyl-carrier protein] → acyl carrier protein + Acetoacetyl-ACP + CO2 in the cytosol. beta-ketoacyl-ACP synthase (EC 2.3.1.41), encoded by unknown gene and BCB69_RS02115.
- Acetoacetyl-ACP + H+ + NADPH ⇌ (3R)-3-Hydroxyacyl-[acyl-carrier protein] + NADP+ in the cytosol. 3-oxoacyl-[acyl-carrier-protein] reductase (n-C4:0) (EC 1.1.1.100), encoded by BCB69_RS02105 or BCB69_RS04455.
- (3R)-3-Hydroxyacyl-[acyl-carrier protein] → But-2-enoyl-[acyl-carrier protein] + H2O in the cytosol. 3-hydroxyacyl-[acyl-carrier-protein] dehydratase (n-C4:0) (EC 4.2.1.59), no gene assigned.
- But-2-enoyl-[acyl-carrier protein] + H+ + NADH → Butyryl-ACP (n-C4:0ACP) + NAD+ in the cytosol. enoyl-[acyl-carrier-protein] reductase (NADH) (n-C4:0) (EC 1.3.1.9), no gene assigned.
- Butyryl-ACP (n-C4:0ACP) + H+ + Malonyl-[acyl-carrier protein] → 3-Oxohexanoyl-[acyl-carrier protein] + acyl carrier protein + CO2 in the cytosol. 3-oxoacyl-[acyl-carrier-protein] synthase (n-C6:0) (EC 2.3.1.41), encoded by unknown gene and BCB69_RS02115.
- 3-Oxohexanoyl-[acyl-carrier protein] + H+ + NADPH ⇌ (R)-3-Hydroxyhexanoyl-[acyl-carrier protein] + NADP+ in the cytosol. 3-oxoacyl-[acyl-carrier-protein] reductase (n-C6:0) (EC 1.1.1.100), encoded by BCB69_RS04455 or BCB69_RS02105.
- (R)-3-Hydroxyhexanoyl-[acyl-carrier protein] → H2O + trans-Hex-2-enoyl-[acyl-carrier protein] in the cytosol. 3-hydroxyacyl-[acyl-carrier-protein] dehydratase (n-C6:0) (EC 4.2.1.59), no gene assigned.
- H+ + NADH + trans-Hex-2-enoyl-[acyl-carrier protein] → Hexanoyl-ACP (n-C6:0ACP) + NAD+ in the cytosol. enoyl-[acyl-carrier-protein] reductase (NADH) (n-C6:0) (EC 1.3.1.9), no gene assigned.
- H+ + Hexanoyl-ACP (n-C6:0ACP) + Malonyl-[acyl-carrier protein] → 3-Oxooctanoyl-[acyl-carrier protein] + acyl carrier protein + CO2 in the cytosol. 3-oxoacyl-[acyl-carrier-protein] synthase (n-C8:0) (EC 2.3.1.41), encoded by BCB69_RS02115 and unknown gene.
- 3-Oxooctanoyl-[acyl-carrier protein] + H+ + NADPH ⇌ (R)-3-Hydroxyoctanoyl-[acyl-carrier protein] + NADP+ in the cytosol. 3-oxoacyl-[acyl-carrier-protein] reductase (n-C8:0) (EC 1.1.1.100), encoded by BCB69_RS04455 or BCB69_RS02105.
- (R)-3-Hydroxyoctanoyl-[acyl-carrier protein] → H2O + trans-Oct-2-enoyl-[acyl-carrier protein] in the cytosol. 3-hydroxyacyl-[acyl-carrier-protein] dehydratase (n-C8:0) (EC 4.2.1.59), no gene assigned.
- H+ + NADH + trans-Oct-2-enoyl-[acyl-carrier protein] → NAD+ + Octanoyl-ACP (n-C8:0ACP) in the cytosol. enoyl-[acyl-carrier-protein] reductase (NADH) (n-C8:0) (EC 1.3.1.9), no gene assigned.
- H+ + Malonyl-[acyl-carrier protein] + Octanoyl-ACP (n-C8:0ACP) → 3-Oxodecanoyl-[acyl-carrier protein] + acyl carrier protein + CO2 in the cytosol. 3-oxoacyl-[acyl-carrier-protein] synthase (n-C10:0) (EC 2.3.1.41), encoded by BCB69_RS02115 and unknown gene.
- 3-Oxodecanoyl-[acyl-carrier protein] + H+ + NADPH ⇌ (R)-3-Hydroxydecanoyl-[acyl-carrier protein] + NADP+ in the cytosol. 3-oxoacyl-[acyl-carrier-protein] reductase (n-C10:0) (EC 1.1.1.100), encoded by BCB69_RS04455 or BCB69_RS02105.
- (R)-3-Hydroxydecanoyl-[acyl-carrier protein] → H2O + trans-Dec-2-enoyl-[acyl-carrier protein] in the cytosol. 3-hydroxyacyl-[acyl-carrier-protein] dehydratase (n-C10:0) (EC 4.2.1.59), no gene assigned.
- H+ + NADH + trans-Dec-2-enoyl-[acyl-carrier protein] → Decanoyl-ACP (n-C10:0ACP) + NAD+ in the cytosol. enoyl-[acyl-carrier-protein] reductase (NADH) (n-C10:0) (EC 1.3.1.9), no gene assigned.
- Decanoyl-ACP (n-C10:0ACP) + H+ + Malonyl-[acyl-carrier protein] → 3-Oxododecanoyl-[acyl-carrier protein] + acyl carrier protein + CO2 in the cytosol. 3-oxoacyl-[acyl-carrier-protein] synthase (n-C12:0) (EC 2.3.1.41), encoded by unknown gene and BCB69_RS02115.
- 3-Oxododecanoyl-[acyl-carrier protein] + H+ + NADPH ⇌ (R)-3-Hydroxydodecanoyl-[acyl-carrier protein] + NADP+ in the cytosol. 3-oxoacyl-[acyl-carrier-protein] reductase (n-C12:0) (EC 1.1.1.100), encoded by BCB69_RS02105 or BCB69_RS04455.
- (R)-3-Hydroxydodecanoyl-[acyl-carrier protein] → H2O + trans-Dodec-2-enoyl-[acyl-carrier protein] in the cytosol. 3-hydroxyacyl-[acyl-carrier-protein] dehydratase (n-C12:0) (EC 4.2.1.59), no gene assigned.
- H+ + NADH + trans-Dodec-2-enoyl-[acyl-carrier protein] → Dodecanoyl-ACP (n-C12:0ACP) + NAD+ in the cytosol. enoyl-[acyl-carrier-protein] reductase (NADH) (n-C12:0) (EC 1.3.1.9), no gene assigned.
- Dodecanoyl-ACP (n-C12:0ACP) + H+ + Malonyl-[acyl-carrier protein] → 3-Oxotetradecanoyl-[acyl-carrier protein] + acyl carrier protein + CO2 in the cytosol. 3-oxoacyl-[acyl-carrier-protein] synthase (n-C14:0) (EC 2.3.1.41), encoded by BCB69_RS02115 and unknown gene.
- 3-Oxotetradecanoyl-[acyl-carrier protein] + H+ + NADPH ⇌ (R)-3-Hydroxytetradecanoyl-[acyl-carrier protein] + NADP+ in the cytosol. 3-oxoacyl-[acyl-carrier-protein] reductase (n-C14:0) (EC 1.1.1.100), encoded by BCB69_RS02105 or BCB69_RS04455.
- (R)-3-Hydroxytetradecanoyl-[acyl-carrier protein] → H2O + trans-Tetradec-2-enoyl-[acyl-carrier protein] in the cytosol. 3-hydroxyacyl-[acyl-carrier-protein] dehydratase (n-C14:0) (EC 4.2.1.59), no gene assigned.
- H+ + NADH + trans-Tetradec-2-enoyl-[acyl-carrier protein] → Myristoyl-ACP (n-C14:0ACP) + NAD+ in the cytosol. enoyl-[acyl-carrier-protein] reductase (NADH) (n-C14:0) (EC 1.3.1.9), no gene assigned.
- H+ + Malonyl-[acyl-carrier protein] + Myristoyl-ACP (n-C14:0ACP) → 3-Oxohexadecanoyl-[acyl-carrier protein] + acyl carrier protein + CO2 in the cytosol. 3-oxoacyl-[acyl-carrier-protein] synthase (n-C16:0) (EC 2.3.1.41), encoded by BCB69_RS02115 and unknown gene.
- 3-Oxohexadecanoyl-[acyl-carrier protein] + H+ + NADPH ⇌ R-3-hydroxypalmitoyl-[acyl-carrier protein] + NADP+ in the cytosol. 3-oxoacyl-[acyl-carrier-protein] reductase (n-C16:0) (EC 1.1.1.100), encoded by BCB69_RS04455 or BCB69_RS02105.
- R-3-hydroxypalmitoyl-[acyl-carrier protein] → H2O + trans-Hexadec-2-enoyl-[acyl-carrier protein] in the cytosol. 3-hydroxyacyl-[acyl-carrier-protein] dehydratase (n-C16:0) (EC 4.2.1.59), no gene assigned.
- H+ + NADH + trans-Hexadec-2-enoyl-[acyl-carrier protein] → NAD+ + Palmitoyl-ACP (n-C16:0ACP) in the cytosol. enoyl-[acyl-carrier-protein] reductase (NADH) (n-C16:0) (EC 1.3.1.9), no gene assigned.
- H+ + Malonyl-[acyl-carrier protein] + Palmitoyl-ACP (n-C16:0ACP) → 3-Oxooctadecanoyl-[acyl-carrier protein] + acyl carrier protein + CO2 in the cytosol. 3-oxoacyl-[acyl-carrier-protein] synthase (n-C18:0) (EC 2.3.1.41), encoded by BCB69_RS02115 and unknown gene.
- 3-Oxooctadecanoyl-[acyl-carrier protein] + H+ + NADPH ⇌ (R)-3-Hydroxyoctadecanoyl-[acyl-carrier protein] + NADP+ in the cytosol. 3-oxoacyl-[acyl-carrier-protein] reductase (n-C18:0) (EC 1.1.1.100), encoded by BCB69_RS02105 or BCB69_RS04455.
- (R)-3-Hydroxyoctadecanoyl-[acyl-carrier protein] → H2O + trans-octadec-2-enoyl-[acyl-carrier protein] in the cytosol. 3-hydroxyacyl-[acyl-carrier-protein] dehydratase (n-C18:0) (EC 4.2.1.59), no gene assigned.
- H+ + NADH + trans-octadec-2-enoyl-[acyl-carrier protein] → NAD+ + Octadecanoyl-ACP (n-C18:0ACP) in the cytosol. enoyl-[acyl-carrier-protein] reductase (NADH) (n-C18:0) (EC 1.3.1.9), no gene assigned.

Subsystem: Fatty acid synthesis